Terpenoid backbone biosynthesis - Brevundimonas nasdae
KEGG pathway bnd00900
Organism: Brevundimonas nasdae (Prokaryotes > Bacteria > Alphaproteobacteria > Brevundimonas)
The steps and any description are KEGG's general ones. This genome's genes are matched to them by orthology.
Class: Metabolism > Metabolism of terpenoids and polyketides

Terpenoids, also known as isoprenoids, are a large class of natural products consisting of isoprene (C5) units. There are two biosynthetic pathways, the mevalonate pathway and the non-mevalonate pathway or the MEP/DOXP pathway, for the terpenoid building blocks: isopentenyl diphosphate (IPP) and dimethylallyl diphosphate (DMAPP). The action of prenyltransferases then generates higher-order building blocks: geranyl diphosphate (GPP), farsenyl diphosphate (FPP), and geranylgeranyl diphosphate (GGPP), which are the precursors of monoterpenoids (C10), sesquiterpenoids (C15), and diterpenoids (C20), respectively. Condensation of these building blocks gives rise to the precursors of sterols (C30) and carotenoids (C40). The MEP/DOXP pathway is absent in higher animals and fungi, but in green plants the MEP/DOXP and mevalonate pathways co-exist in separate cellular compartments. The MEP/DOXP pathway, operating in the plastids, is responsible for the formation of essential oil monoterpenes and linalyl acetate, some sesquiterpenes, diterpenes, and carotenoids and phytol. The mevalonate pathway, operating in the cytosol, gives rise to triterpenes, sterols, and most sesquiterpenes.

## C5 isoprenoid biosynthesis, non-mevalonate pathway (module M00096, complete in this genome)
1. D-Glyceraldehyde 3-phosphate + Pyruvate <=> 1-Deoxy-D-xylulose 5-phosphate. Pyruvate + D-Glyceraldehyde 3-phosphate <=> 1-Deoxy-D-xylulose 5-phosphate + CO2 (R05636, EC 2.2.1.7). Catalysed by 1-deoxy-D-xylulose-5-phosphate synthase: dxs (KWG56_01810).
2. 1-Deoxy-D-xylulose 5-phosphate => 2-C-Methyl-D-erythritol 4-phosphate. 2-C-Methyl-D-erythritol 4-phosphate + NADP+ <=> 1-Deoxy-D-xylulose 5-phosphate + NADPH + H+ (R05688, EC 1.1.1.267). Catalysed by 1-deoxy-D-xylulose-5-phosphate reductoisomerase: dxr (KWG56_04765).
3. 2-C-Methyl-D-erythritol 4-phosphate => 4-(Cytidine 5'-diphospho)-2-C-methyl-D-erythritol. 2-C-Methyl-D-erythritol 4-phosphate + CTP <=> 4-(Cytidine 5'-diphospho)-2-C-methyl-D-erythritol + Diphosphate (R05633, EC 2.7.7.60). Catalysed by 2-C-methyl-D-erythritol 4-phosphate cytidylyltransferase / 2-C-methyl-D-erythritol 2,4-cyclodiphosphate synthase: KWG56_06220.
4. 4-(Cytidine 5'-diphospho)-2-C-methyl-D-erythritol => 2-Phospho-4-(cytidine 5'-diphospho)-2-C-methyl-D-erythritol. 4-(Cytidine 5'-diphospho)-2-C-methyl-D-erythritol + ATP <=> 2-Phospho-4-(cytidine 5'-diphospho)-2-C-methyl-D-erythritol + ADP (R05634, EC 2.7.1.148). Catalysed by 4-diphosphocytidyl-2-C-methyl-D-erythritol kinase: KWG56_00460.
5. 2-Phospho-4-(cytidine 5'-diphospho)-2-C-methyl-D-erythritol => 2-C-Methyl-D-erythritol 2,4-cyclodiphosphate. 2-Phospho-4-(cytidine 5'-diphospho)-2-C-methyl-D-erythritol <=> 2-C-Methyl-D-erythritol 2,4-cyclodiphosphate + CMP (R05637, EC 4.6.1.12). Catalysed by 2-C-methyl-D-erythritol 4-phosphate cytidylyltransferase / 2-C-methyl-D-erythritol 2,4-cyclodiphosphate synthase: KWG56_06220.
6. 2-C-Methyl-D-erythritol 2,4-cyclodiphosphate => 1-Hydroxy-2-methyl-2-butenyl 4-diphosphate. 2-C-Methyl-D-erythritol 2,4-cyclodiphosphate + 2 Reduced ferredoxin <=> 1-Hydroxy-2-methyl-2-butenyl 4-diphosphate + H2O + 2 Oxidized ferredoxin (R08689, EC 1.17.7.1). Catalysed by (E)-4-hydroxy-3-methylbut-2-enyl-diphosphate synthase: ispG (KWG56_16845). Alternatively: 1-Hydroxy-2-methyl-2-butenyl 4-diphosphate + H2O + Oxidized flavodoxin <=> 2-C-Methyl-D-erythritol 2,4-cyclodiphosphate + Reduced flavodoxin (R10859, EC 1.17.7.3). Catalysed by (E)-4-hydroxy-3-methylbut-2-enyl-diphosphate synthase: ispG.
7. 1-Hydroxy-2-methyl-2-butenyl 4-diphosphate => Isopentenyl diphosphate. 1-Hydroxy-2-methyl-2-butenyl 4-diphosphate + 2 Reduced ferredoxin + 2 H+ <=> Isopentenyl diphosphate + 2 Oxidized ferredoxin + H2O (R05884, EC 1.17.7.4). Catalysed by 4-hydroxy-3-methylbut-2-en-1-yl diphosphate reductase: ispH (KWG56_09775).
8. Isopentenyl diphosphate <=> Dimethylallyl diphosphate (R01123, EC 5.3.3.2). Catalysed by isopentenyl-diphosphate Delta-isomerase: fni (KWG56_04070).

## C10-C20 isoprenoid biosynthesis, bacteria (module M00364, complete in this genome)
1. Dimethylallyl diphosphate + Isopentenyl diphosphate => Geranyl diphosphate. Dimethylallyl diphosphate + Isopentenyl diphosphate <=> Diphosphate + Geranyl diphosphate (R01658, EC 2.5.1.1). Catalysed by farnesyl diphosphate synthase: KWG56_01805.
2. Geranyl diphosphate + Isopentenyl diphosphate => trans,trans-Farnesyl diphosphate. Geranyl diphosphate + Isopentenyl diphosphate <=> Diphosphate + trans,trans-Farnesyl diphosphate (R02003, EC 2.5.1.10). Catalysed by farnesyl diphosphate synthase: KWG56_01805.
3. trans,trans-Farnesyl diphosphate + Isopentenyl diphosphate => Geranylgeranyl diphosphate. Reaction R02061. No gene is listed for this step.

## Further reactions
  Acetyl-CoA <=> Acetoacetyl-CoA. 2 Acetyl-CoA <=> CoA + Acetoacetyl-CoA (R00238, EC 2.3.1.16, 2.3.1.9). Catalysed by acetyl-CoA C-acetyltransferase: KWG56_10840, KWG56_10925, KWG56_13130, KWG56_14490, KWG56_17335.
  trans-Anhydromevalonate 5-phosphate => Isopentenyl phosphate. trans-Anhydromevalonate 5-phosphate <=> Isopentenyl phosphate + CO2 (R12895, EC 4.1.1.126). Catalysed by flavin prenyltransferase: KWG56_02315.
  1-Hydroxy-2-methyl-2-butenyl 4-diphosphate => Dimethylallyl diphosphate. Dimethylallyl diphosphate + 2 Oxidized ferredoxin + H2O <=> 1-Hydroxy-2-methyl-2-butenyl 4-diphosphate + 2 Reduced ferredoxin + 2 H+ (R08210, EC 1.17.7.4). Catalysed by 4-hydroxy-3-methylbut-2-en-1-yl diphosphate reductase: ispH.
  trans,trans-Farnesyl diphosphate => di-trans,poly-cis-Undecaprenyl diphosphate. trans,trans-Farnesyl diphosphate + 8 Isopentenyl diphosphate <=> di-trans,poly-cis-Undecaprenyl diphosphate + 8 Diphosphate (R06447, EC 2.5.1.31). Catalysed by undecaprenyl diphosphate synthase: uppS (KWG56_04755).
  trans,trans-Farnesyl diphosphate => all-trans-Octaprenyl diphosphate. trans,trans-Farnesyl diphosphate + 5 Isopentenyl diphosphate <=> all-trans-Octaprenyl diphosphate + 5 Diphosphate (R09248, EC 2.5.1.90). Catalysed by octaprenyl-diphosphate synthase: KWG56_07535.

## Modules complete in this genome
  C10-C20 isoprenoid biosynthesis, bacteria (M00364)
  C5 isoprenoid biosynthesis, non-mevalonate pathway (M00096)
